A KEGG organism pathway
Organism: Streptomyces chartreusis (Prokaryotes > Bacteria > Actinomycetota > Streptomyces)
Genes are placed on KEGG's reference pathway by orthology. The organism may not use every step.

[Reactions]
  UDP-3-ketoglucose => UDP-kanosamine. UDP-3-ketoglucose + L-Glutamate <=> UDP-kanosamine + 2-Oxoglutarate (R06586, EC 2.6.1.-). Catalysed by 3-amino-5-hydroxybenzoate synthase: CP983_04310.
  Aminofructose 6-phosphate => Iminoerythrose 4-phosphate. Aminofructose 6-phosphate + D-Ribose 5-phosphate <=> Iminoerythrose 4-phosphate + Sedoheptulose 7-phosphate (R06590, EC 2.2.1.1). Catalysed by transketolase: CP983_32895, CP983_07215, CP983_08085.
  5-Amino-5-deoxy-3-dehydroshikimate => 3-Amino-5-hydroxybenzoate. 5-Amino-5-deoxy-3-dehydroshikimate <=> 3-Amino-5-hydroxybenzoate + H2O (R06595, EC 4.2.1.144). Catalysed by 3-amino-5-hydroxybenzoate synthase: CP983_04310.

This pathway is Biosynthesis of ansamycins - Streptomyces chartreusis.
KEGG pathway scha01051
Class: Metabolism > Metabolism of terpenoids and polyketides
